A KEGG organism pathway
Organism: Thermodesulfobacterium sp. TA1 (Prokaryotes > Bacteria > Thermodesulfobacteriota > Thermodesulfobacterium)
Projected from a reference pathway through KEGG orthologs, so not all of it need apply to this organism.

Interactions and regulation (reference wiring, genes placed by orthology):
Key: -> activation, -| inhibition, => induced expression, =| repressed expression, --- binding, -+- dissociation, ..> indirect effect, -/- lost interaction, ... state change.
F1847_05695 [acrA] --- F1847_05690 [acrB]
the complex of F1847_05695 [acrA] + F1847_05690 [acrB] --- F1847_04505 [tolC]
lpxA -> KDO2-lipid A

Genes:
F1847_00260: LysM peptidoglycan-binding domain-containing protein [K01448; EC 3.5.1.28]
F1847_08515: DegQ family serine endoprotease [K04771; EC 3.4.21.107]
F1847_05695: efflux RND transporter periplasmic adaptor subunit [K03585]
F1847_05690: multidrug efflux RND transporter permease subunit [K18138]
F1847_04505: TolC family protein [K12340]
lpxA (F1847_01865): acyl-ACP--UDP-N-acetylglucosamine O-acyltransferase [K00677; EC 2.3.1.129]

Name of this pathway: Cationic antimicrobial peptide (CAMP) resistance - Thermodesulfobacterium sp. TA1
KEGG pathway thet01503
Class: Human Diseases > Drug resistance: antimicrobial

Cationic antimicrobial peptides (CAMPs) play an important role in host defense against microbial infection and are key components of the innate immune response. These are found among all classes of life ranging from prokaryotes to humans. In addition to the natural peptides, thousands of synthetic variants have been produced. CAMPs weaken the integrity of the bacterial inner and outer membranes and subsequently kill bacterial cells. On the other hand, bacteria have developed a number of mechanisms against CAMPs. These resistance mechanisms include decreased affinity to CAMPs by substitution of anionic cell surface constituents with cationic molecules; biosynthesis and crosslinking of cell envelope components; external trapping mechanisms that bind or neutralize the CAMPs by direct secretion of proteins, or the release of CAMPs binding molecules from the host cell surface; membrane efflux pumps; and production of peptidases.
